Lipoprotein biosynthesis (N-acyl transfer) in Terasakiispira papahanaumokuakeensis

Class: Protein modification. Proteins placed by automatic annotation (unreviewed entries).

Member: apolipoprotein N-acyltransferase (EC 2.3.1.269). Genes: lnt (BFW38_02725, A0A1E2V6I1)
  N-terminal S-1,2-diacyl-sn-glyceryl-L-cysteinyl-[lipoprotein] + a glycerophospholipid = N-acyl-S-1,2-diacyl-sn-glyceryl-L-cysteinyl-[lipoprotein] + a 2-acyl-sn-glycero-3-phospholipid + H(+) [RHEA:48228]
